Thiamine diphosphate biosynthesis in Gracilimonas mengyeensis

Class: Cofactor biosynthesis. Proteins placed by automatic annotation (unreviewed entries).

Sub-pathway: thiamine diphosphate from thiamine phosphate
Step 1 of 1: thiamine-phosphate kinase (EC 2.7.4.16). Genes: thiL (SAMN06265219_102108, A0A521B983)
  thiamine phosphate + ATP = thiamine diphosphate + ADP [RHEA:15913]
